One subsystem of EMBL GEMs Erythrobacter gangjinensis CGMCC1 15024, a genome-scale metabolic model of Erythrobacter gangjinensis CGMCC1 15024: 9 reactions and 6 genes.
The model file names no subsystems; reactions are grouped by the subsystem or pathway that their identifiers have in BiGG, VMH, KEGG or MetaCyc, so a group may be only a fragment of its pathway.

- H2O + Formamide -> Formate + Ammonium in the cytosol. FORAMD (EC 3.5.1.49), encoded by WP_047007386.1.
- D Galactarate -> H2O + 5 Dehydro 4 deoxy D glucarate in the cytosol. Galactarate dehydratase (EC 4.2.1.42), encoded by WP_047006202.1.
- 5 Dehydro 4 deoxy D glucarate -> Pyruvate + 2 Hydroxy 3 oxopropanoate in the cytosol. 5 dehydro 4 deoxyglucarate aldolase (EC 4.1.2.20), no gene assigned.
- (R)-Glycerate + Nicotinamide adenine dinucleotide <-> H+ + Nicotinamide adenine dinucleotide - reduced + 2 Hydroxy 3 oxopropanoate in the cytosol. 2 hydroxy 3 oxopropionate reductase  NAD (EC 1.1.1, 1.1.1.60), encoded by WP_047006328.1.
- D-Glucarate -> H2O + 5 Dehydro 4 deoxy D glucarate in the cytosol. Glucarate dehydratase (EC 4.2.1.40), encoded by WP_082115656.1.
- ATP + 2-Inosose -> ADP + Dihydroxyacetone phosphate + 2 H+ + Malonate semialdehyde in the cytosol. Inositol catabolic reactions  lumped, no gene assigned.
- 2-Methylcitrate <-> Methylisocitrate in the cytosol. Methyl cis aconitase, no gene assigned.
- 2 H2O + Dextrin -> 2 D-Glucose in the cytosol. Maltodextrin glucosidase  dextrin, encoded by WP_047006180.1.
- H+ + L-tartrate -> CO2 + (R)-Glycerate in the cytosol. Tartrate decarboxylase (EC 4.1.1.73), encoded by WP_047006655.1.

Subsystem: Carbohydrates and related molecules